A KEGG organism pathway
Organism: Bos indicus (zebu cattle) (Eukaryotes > Animals > Mammals > Artiodactyla)
Genes are placed on KEGG's reference pathway by orthology. The organism may not use every step.

Interactions and regulation (reference wiring, genes placed by orthology)
- Key: -> activation, -| inhibition, => induced expression, =| repressed expression, --- binding, -+- dissociation, ..> indirect effect, -/- lost interaction, ... state change.
- TRH -> TRHR/109567803 [TRHR]/109571635 [TRHR]
- TRHR/109567803 [TRHR]/109571635 [TRHR] -> GNAQ group (GNAQ, GNA11, GNA14, GNA15, GNB1, GNB2, GNB3, GNB4, GNB5, GNG3, GNG4, GNG5, GNG7, GNG8, GNG11, GNG12, GNG14, GNG13, GNGT1, GNGT2, 109556958 [GNG11])
- GNAQ group -> PLCB3 group (PLCB3, PLCB2, PLCB1, PLCB4)
- NPPA -> NPR1; NPR3
- NPR1 -> 3',5'-Cyclic GMP
- 3',5'-Cyclic GMP -> PRKG2
- NPR3 -> GNAI3 group (GNAI3, GNAI1, GNAI2, GNAO1, GNB1, GNB2, GNB3, GNB4, GNB5, GNG3, GNG4, GNG5, GNG7, GNG8, GNG11, GNG12, GNG14, GNG13, GNGT1, GNGT2, 109556958 [GNG11])
- GNAI3 group -| ADCY1 group (ADCY1, ADCY2, ADCY3, ADCY4, ADCY5, ADCY6, ADCY7, ADCY8, ADCY9)
- ADCY1 group -> 3',5'-Cyclic AMP
- 3',5'-Cyclic AMP -> PRKACB/PRKACA
- Urodilatin -> NPR3; NPR1
- GHRH -> GHRHR
- GHRHR -> GNB1 group (GNB1, GNB2, GNB3, GNB4, GNB5, GNG3, GNG4, GNG5, GNG7, GNG8, GNG11, GNG12, GNG14, GNG13, GNGT1, GNGT2, 109567291 [GNAS], 109567292 [GNAS], 109556958 [GNG11])
- GNB1 group -> ADCY1 group
- SST -> SSTR1 group (SSTR1, SSTR2, SSTR3, SSTR5)
- SSTR1 group -> GNAI3 group
- GNRH1/GNRH2 -> GNRHR
- GNRHR -> GNAQ group; GNB1 group
- CRH group (CRH, UCN, UCN3, UCN2, 109568302 [CRH]) -> CRHR1/CRHR2
- CRHR1/CRHR2 -> GNAQ group; GNAI3 group; GNB1 group
- NPPB -> NPR1; NPR3
- NPPC -> NPR2; NPR3
- NPR2 -> 3',5'-Cyclic GMP
- L-Noradrenaline/L-Adrenaline -> ADRA1A/ADRA1B/ADRA1D; ADRA2A/ADRA2B; ADRB1/ADRB2/ADRB3
- ADRB1/ADRB2/ADRB3 -> GNB1 group; GNAI3 group
- ADRA2A/ADRA2B -> GNAI3 group
- ADRA1A/ADRA1B/ADRA1D -> GNAQ group
- HCRT -> HCRTR1/HCRTR2
- HCRTR1/HCRTR2 -> GNAQ group; GNB1 group
- PRLH -> PRLHR
- PRLHR -> GNAQ group; GNAI3 group
- AGT -> AGTR1
- AGTR1 -> GNAQ group
- HAMP -| SLC40A1/109565629 [SLC40A1]
- Dopamine -> DRD1; DRD2/DRD3; the complex of DRD1 + DRD2
- DRD2/DRD3 -> GNAI3 group
- DRD1 -> GNB1 group
- DRD1 -> GNAQ group
- DRD1 --- DRD2
- GNAI3 group -> NOS1
- PMCH -> MCHR1/MCHR2
- MCHR1/MCHR2 -> GNAQ group; GNAI3 group
- OXT -> OXTR
- OXTR -> GNAQ group
- AVP -> AVPR1A/AVPR1B
- AVPR1A/AVPR1B -> GNB1 group
- IGF1/IGF2 -> IGF1R
- IGF1R -> IRS1 group (IRS1, IRS2, IRS4, 109578427 [IRS3])
- IRS1 group -> PIK3CA group (PIK3CA, PIK3CB, PIK3CD, PIK3R3, PIK3R2, PIK3R1)
- GCG -> GCGR
- GCGR -> GNB1 group; GNAQ group
- PENK/PDYN/PNOC -> OPRD1/OPRK1/OPRM1
- OPRD1/OPRK1/OPRM1 -> GNAQ group; GNAI3 group
- TSHB/CGA -> TSHR
- TSHR -> GNB1 group; GNAQ group
- 109574543 [GH] -> GHR
- GHR -> JAK2
- JAK2 -> STAT5B/109574089 [STAT5A]
- beta-Endorphin -> OPRD1/OPRK1/OPRM1
- IAPP -> CALCR group (CALCR, RAMP1, RAMP2, RAMP3)
- CALCR group -> GNB1 group
- EPO -> EPOR
- EPOR -> JAK2
- GHRL -> GHSR
- GHSR -> GNB1 group; GNAQ group
- CGA/109569281 [FSHB]/109569290 [FSHB] -> FSHR
- FSHR -> GNB1 group
- 3',5'-Cyclic AMP -> RAPGEF3/RAPGEF4
- CGA/109571973 [LHB]/109573026 [LHB] -> LHCGR
- LHCGR -> GNB1 group; GNAQ group
- alpha-Melanotropin/beta-Melanotropin/gamma-Melanotropin -> MC1R group (MC1R, MC2R, MC3R, MC4R, MC5R)
- MC1R group -> GNB1 group; GNAI3 group; GNAQ group
- Corticotropin -> MC1R group
- GAST -> CCKBR
- CCKBR -> GNAQ group; GNA12 group (GNA12, GNA13, GNB1, GNB2, GNB3, GNB4, GNB5, GNG3, GNG4, GNG5, GNG7, GNG8, GNG11, GNG12, GNG14, GNG13, GNGT1, GNGT2, 109556958 [GNG11])
- GNA12 group -> RHOA
- GUCA2A/GUCA2B -> GUCY2C
- GUCY2C -> 3',5'-Cyclic GMP
- CCK -> CCKAR/CCKBR
- CCKAR/CCKBR -> GNAQ group; GNA12 group
- GIP -> GIPR
- GIPR -> GNB1 group
- 109576744 [PRL] group (109576744 [PRL], 109576772 [PRL], 109576773 [PRL], 109576787 [PRL], 109576792 [PRL], 109576814 [PRL], 109577296 [PRL], 109577452 [PRL], 109577453 [PRL]) -> PRLR
- PRLR -> JAK2
- JAK2 -> STAT3/STAT5B/109574089 [STAT5A]
- Triiodothyronine -> THRA
- VIP -> VIPR1/VIPR2
- VIPR1/VIPR2 -> GNB1 group; GNAI3 group; GNAQ group
- Glucagon-like peptide 1 -> GLP1R
- GLP1R -> GNB1 group; GNAQ group
- CALCB group (CALCB, 109568818 [CALC], 109569292 [CALC], 109569361 [CALC]) -> CALCR
- CALCR -> GNB1 group; GNAI3 group; GNAQ group
- Triiodothyronine -> ITGAV/ITGB3
- ITGAV/ITGB3 -> PLCB3 group; SRC
- Thyroxine -> ITGAV/ITGB3
- Calcitonin gene-related peptide 1/Calcitonin gene-related peptide 2 -> CALCR
- MLN -> MLNR
- AMH -> AMHR2
- AMHR2 -> SMAD1/SMAD5/SMAD9
- AMHR2 --- ACVR1/BMPR1A/BMPR1B
- SMAD1/SMAD5/SMAD9 -> SMAD4
- Estradiol-17beta -> ESR2; GPER1
- GPER1 -> GNB1 group
- ESR2 -> SRC
- SRC -> PIK3CA group
- PTH -> PTH1R
- PTH1R -> GNAQ group; GNB1 group
- PTHLH -> PTH1R
- ADIPOQ -> ADIPOR2/ADIPOR1
- ADIPOR2/ADIPOR1 -> APPL1
- APPL1 -> STK11
- LEP -> LEPR
- LEPR -> JAK2
- THPO -> MPL
- MPL -> JAK2

Genes
- PIK3CA (109557823): LOW QUALITY PROTEIN: phosphatidylinositol 4,5-bisphosphate 3-kinase catalytic subunit alpha isoform [K00922; EC 2.7.1.153]
- PIK3CB (109559805): phosphatidylinositol 4,5-bisphosphate 3-kinase catalytic subunit beta isoform [K00922; EC 2.7.1.153]
- PIK3CD (109570415): phosphatidylinositol 4,5-bisphosphate 3-kinase catalytic subunit delta isoform [K00922; EC 2.7.1.153]
- DIO1 (109556270): type I iodothyronine deiodinase [K01562; EC 1.21.99.4]
- PIK3R3 (109556345): phosphoinositide-3-kinase regulatory subunit alpha/beta/delta [K02649]
- PIK3R2 (109561418): phosphatidylinositol 3-kinase regulatory subunit beta [K02649]
- PIK3R1 (109574805): LOW QUALITY PROTEIN: phosphatidylinositol 3-kinase regulatory subunit alpha [K02649]
- ADRA1A (109563154): alpha-1A adrenergic receptor [K04135]
- ADRA1B (109562263): alpha-1B adrenergic receptor [K04136]
- ADRA1D (109567181): alpha-1D adrenergic receptor [K04137]
- ADRA2A (109553206): alpha-2A adrenergic receptor [K04138]
- ADRA2B (109565740): alpha-2B adrenergic receptor [K04139]
- ADRB1 (109553237): beta-1 adrenergic receptor [K04141]
- ADRB2 (109562177): beta-2 adrenergic receptor [K04142]
- ADRB3 (109553308): beta-3 adrenergic receptor isoform X1 [K04143]
- DRD1 (109564446): D(1A) dopamine receptor [K04144]
- DRD2 (109569207): D(2) dopamine receptor [K04145]
- DRD3 (109564092): D(3) dopamine receptor isoform X1 [K04146]
- AGTR1 (109559421): type-1 angiotensin II receptor [K04166]
- CCKAR (109560136): cholecystokinin receptor type A isoform X1 [K04194]
- CCKBR (109570047): gastrin/cholecystokinin type B receptor [K04195]
- MC1R (109572610): LOW QUALITY PROTEIN: melanocyte-stimulating hormone receptor [K04199]
- MC2R (109577760): adrenocorticotropic hormone receptor [K04200]
- MC3R (109567811): melanocortin receptor 3 [K04201]
- MC4R (109577718): melanocortin receptor 4 [K04202]
- MC5R (109577762): melanocortin receptor 5 [K04203]
- OPRD1 (109572743): delta-type opioid receptor [K04213]
- OPRK1 (109568725): kappa-type opioid receptor [K04214]
- OPRM1 (109564066): mu-type opioid receptor isoform X1 [K04215]
- SSTR1 (109575218): somatostatin receptor type 1 [K04217]
- SSTR2 (109573447): somatostatin receptor type 2 [K04218]
- SSTR3 (109559529): somatostatin receptor type 3 [K04219]
- SSTR5 (109578277): somatostatin receptor type 5 [K04221]
- AVPR1A (109559283): vasopressin V1a receptor [K04226]
- AVPR1B (109570277): vasopressin V1b receptor [K04227]
- OXTR (109576336): oxytocin receptor [K04229]
- HCRTR1 (109572522): orexin receptor type 1 [K04238]
- HCRTR2 (109576846): orexin receptor type 2 [K04239]
- GPER1 (109578308): G-protein coupled estrogen receptor 1 [K04246]
- FSHR (109565738): follicle-stimulating hormone receptor isoform X1 [K04247]
- LHCGR (109565541): lutropin-choriogonadotropic hormone receptor [K04248]
- TSHR (109565398): thyrotropin receptor [K04249]
- GNRHR (109560161): gonadotropin-releasing hormone receptor isoform X1 [K04280]
- 109567803: thyrotropin-releasing hormone receptor-like [K04282]
- TRHR (109568299): thyrotropin-releasing hormone receptor [K04282]
- 109571635: LOW QUALITY PROTEIN: thyrotropin-releasing hormone receptor-like [K04282]
- GHSR (109558036): growth hormone secretagogue receptor type 1 [K04284]
- PRLHR (109579065): prolactin-releasing peptide receptor [K04314]
- MCHR1 (109559845): LOW QUALITY PROTEIN: melanin-concentrating hormone receptor 1 [K04320]
- PRKACB (109556827): LOW QUALITY PROTEIN: cAMP-dependent protein kinase catalytic subunit beta [K04345; EC 2.7.11.11]
- PRKACA (109561498): cAMP-dependent protein kinase catalytic subunit alpha [K04345; EC 2.7.11.11]
- GNA12 (109578204): guanine nucleotide-binding protein subunit alpha-12 [K04346]
- GNG12 (109556175): guanine nucleotide-binding protein G(I)/G(S)/G(O) subunit gamma-12 [K04347]
- GNG14 (109561546): LOW QUALITY PROTEIN: uncharacterized LOC105372280 homolog [K04347]
- RAPGEF4 (109566435): rap guanine nucleotide exchange factor 4 isoform X1 [K04351]
- JAK2 (109562906): tyrosine-protein kinase JAK2 isoform X1 [K04447; EC 2.7.10.2]
- SMAD4 (109577834): mothers against decapentaplegic homolog 4 [K04501]
- RHOA (109576171): transforming protein RhoA [K04513]
- INS (109554336): insulin isoform X1 [K04526]
- GNAO1 (109572786): guanine nucleotide-binding protein G(o) subunit alpha isoform X1 [K04534]
- GNB1 (109570386): guanine nucleotide-binding protein G(I)/G(S)/G(T) subunit beta-1 [K04536]
- GNB2 (109578415): guanine nucleotide-binding protein G(I)/G(S)/G(T) subunit beta-2 [K04537]
- GNB4 (109557856): guanine nucleotide-binding protein subunit beta-4 [K04538]
- GNB5 (109565125): guanine nucleotide-binding protein subunit beta-5 [K04539]
- GNG3 (109554309): guanine nucleotide-binding protein G(I)/G(S)/G(O) subunit gamma-3 [K04540]
- GNG4 (109553666): guanine nucleotide-binding protein G(I)/G(S)/G(O) subunit gamma-4 [K04541]
- GNG5 (109556134): guanine nucleotide-binding protein G(I)/G(S)/G(O) subunit gamma-5 [K04542]
- GNG7 (109561787): guanine nucleotide-binding protein G(I)/G(S)/G(O) subunit gamma-7 [K04543]
- GNG8 (109573005): guanine nucleotide-binding protein G(I)/G(S)/G(O) subunit gamma-8 [K04544]
- 109556958: guanine nucleotide-binding protein G(I)/G(S)/G(O) subunit gamma-11 [K04546]
- GNG11 (109558211): guanine nucleotide-binding protein G(I)/G(S)/G(O) subunit gamma-11 [K04546]
- GNG13 (109578787): guanine nucleotide-binding protein G(I)/G(S)/G(O) subunit gamma-13 [K04547]
- GNGT1 (109558062): guanine nucleotide-binding protein G(T) subunit gamma-T1 [K04548]
- GNGT2 (109574071): guanine nucleotide-binding protein G(I)/G(S)/G(O) subunit gamma-T2 [K04549]
- CALCR (109558209): calcitonin receptor [K04576]
- CRHR1 (109573320): LOW QUALITY PROTEIN: corticotropin-releasing factor receptor 1 [K04578]
- CRHR2 (109557474): corticotropin-releasing factor receptor 2 [K04579]
- GIPR (109573073): gastric inhibitory polypeptide receptor [K04580]
- GLP1R (109576566): glucagon-like peptide 1 receptor [K04581]
- GCGR (109574390): glucagon receptor isoform X1 [K04583]
- GHRHR (109558101): growth hormone-releasing hormone receptor [K04584]
- PTH1R (109576420): LOW QUALITY PROTEIN: parathyroid hormone/parathyroid hormone-related peptide receptor [K04585]
- VIPR1 (109576361): vasoactive intestinal polypeptide receptor 1 isoform X1 [K04589]
- VIPR2 (109558052): vasoactive intestinal polypeptide receptor 2 [K04590]
- GNAI3 (109555970): guanine nucleotide-binding protein G(k) subunit alpha [K04630]
- GNAI1 (109557337): guanine nucleotide-binding protein G(i) subunit alpha-1 [K04630]
- GNAI2 (109576257): guanine nucleotide-binding protein G(i) subunit alpha-2 [K04630]
- 109567291: guanine nucleotide-binding protein G(s) subunit alpha isoforms XLas-like [K04632]
- 109567292: neuroendocrine secretory protein 55 [K04632]
- GNAQ (109562978): guanine nucleotide-binding protein G(q) subunit alpha [K04634]
- GNA11 (109561778): guanine nucleotide-binding protein subunit alpha-11 [K04635]
- GNA14 (109562979): guanine nucleotide-binding protein subunit alpha-14 [K04636]
- GNA15 (109561777): guanine nucleotide-binding protein subunit alpha-15 [K04637]
- GNA13 (109573379): guanine nucleotide-binding protein subunit alpha-13 [K04639]
- AMH (109561802): LOW QUALITY PROTEIN: muellerian-inhibiting factor [K04665]
- AMHR2 (109558345): anti-Muellerian hormone type-2 receptor [K04672; EC 2.7.11.30]
- BMPR1A (109553752): bone morphogenetic protein receptor type-1A [K04673; EC 2.7.11.30]
- ACVR1 (109567478): activin receptor type-1 isoform X1 [K04675; EC 2.7.11.30]
- SMAD1 (109571265): mothers against decapentaplegic homolog 1 [K04676]
- STAT3 (109573817): signal transducer and activator of transcription 3 isoform X1 [K04692]
- MCHR2 (109563520): LOW QUALITY PROTEIN: melanin-concentrating hormone receptor 2 [K05054]
- LEPR (109556197): leptin receptor [K05062]
- EPOR (109561621): erythropoietin receptor isoform X1 [K05079]
- GHR (109574810): growth hormone receptor isoform X1 [K05080]
- PRLR (109574973): prolactin receptor isoform X1 [K05081]
- MPL (109557096): thrombopoietin receptor [K05082]
- IGF1R (109575129): insulin-like growth factor 1 receptor [K05087; EC 2.7.10.1]
- CCK (109575939): cholecystokinin [K05226]
- POMC (109566326): pro-opiomelanocortin [K05228]
- PMCH (109559447): pro-MCH [K05229]
- SST (109564221): somatostatin [K05237]
- AVP (109567203): LOW QUALITY PROTEIN: vasopressin-neurophysin 2-copeptin [K05242]
- OXT (109567741): oxytocin-neurophysin 1 [K05243]
- HCRT (109573464): orexin [K05246]
- 109569281: follitropin subunit beta [K05250]
- 109569290: follitropin subunit beta-like [K05250]
- TSHB (109555886): thyrotropin subunit beta [K05251]
- GNRH1 (109563144): progonadoliberin-1 [K05252]
- GNRH2 (109567205): progonadoliberin-2 [K05252]
- TRH (109575900): thyrotropin releasing hormone [K05253]
- GHRL (109575799): appetite-regulating hormone [K05254]
- 109568302: corticoliberin [K05256]
- CRH (109568305): corticoliberin [K05256]
- UCN3 (109567821): urocortin-3 [K05257]
- UCN2 (109576403): urocortin-2 [K05257]
- GIP (109573627): gastric inhibitory polypeptide [K05258]
- GCG (109576469): glucagon isoform X1 [K05259]
- GHRH (109567832): somatoliberin [K05260]
- PTH (109569363): parathyroid hormone isoform X1 [K05261]
- VIP (109563671): VIP peptides [K05264]
- VIP (109563673): VIP peptides [K05264]
- MLN (109577173): promotilin [K05265]
- MLNR (109566988): motilin receptor [K05266]
- PRLH (109557114): prolactin-releasing peptide [K05269]
- LEP (109557596): leptin isoform X1 [K05424]
- EPO (109578290): erythropoietin [K05437]
- 109574543: somatotropin [K05438]
- 109576744: LOW QUALITY PROTEIN: chorionic somatomammotropin hormone 2-like [K05439]
- 109576772: placental prolactin-related protein 1 isoform X1 [K05439]
- 109576773: chorionic somatomammotropin hormone 2 [K05439]
- 109576787: chorionic somatomammotropin hormone 1 isoform X1 [K05439]
- 109576792: placental prolactin-related protein 4 [K05439]
- 109576814: placental prolactin-related protein 3-like [K05439]
- 109577296: prolactin [K05439]
- 109577452: placental prolactin-related protein 3-like [K05439]
- 109577453: LOW QUALITY PROTEIN: placental prolactin-related protein 3-like [K05439]
- IGF1 (109559448): insulin-like growth factor I isoform X1 [K05459]
- THRA (109573677): thyroid hormone receptor alpha [K05547]
- SRC (109567428): proto-oncogene tyrosine-protein kinase Src [K05704; EC 2.7.10.2]
- PLCB3 (109554384): 1-phosphatidylinositol 4,5-bisphosphate phosphodiesterase beta-3 [K05858; EC 3.1.4.11]
- PLCB2 (109564927): LOW QUALITY PROTEIN: 1-phosphatidylinositol 4,5-bisphosphate phosphodiesterase beta-2 [K05858; EC 3.1.4.11]
- PLCB1 (109567852): 1-phosphatidylinositol 4,5-bisphosphate phosphodiesterase beta-1 isoform X1 [K05858; EC 3.1.4.11]
- PLCB4 (109567854): 1-phosphatidylinositol 4,5-bisphosphate phosphodiesterase beta-4 isoform X1 [K05858; EC 3.1.4.11]
- ITGAV (109565743): integrin alpha-V [K06487]
- ITGB3 (109574140): integrin beta-3 isoform X1 [K06493]
- THPO (109557333): thrombopoietin isoform X1 [K06854]
- IRS2 (109567100): LOW QUALITY PROTEIN: insulin receptor substrate 2 [K07187]
- ADIPOQ (109557009): adiponectin isoform X1 [K07296]
- ADIPOR2 (109559777): adiponectin receptor protein 2 isoform X1 [K07297]
- ADIPOR1 (109570515): adiponectin receptor protein 1 [K07297]
- STK11 (109561062): serine/threonine-protein kinase STK11 [K07298; EC 2.7.11.1]
- GNB3 (109558919): guanine nucleotide-binding protein G(I)/G(S)/G(T) subunit beta-3 isoform X1 [K07825]
- RAPGEF3 (109559177): rap guanine nucleotide exchange factor 3 isoform X1 [K08014]
- IAPP (109559602): islet amyloid polypeptide [K08039]
- ADCY1 (109557525): adenylate cyclase type 1 [K08041; EC 4.6.1.1]
- ADCY2 (109574822): adenylate cyclase type 2 [K08042; EC 4.6.1.1]
- ADCY3 (109566330): adenylate cyclase type 3 [K08043; EC 4.6.1.1]
- ADCY4 (109564199): adenylate cyclase type 4 [K08044; EC 4.6.1.1]
- ADCY5 (109555842): adenylate cyclase type 5 [K08045; EC 4.6.1.1]
- ADCY6 (109559159): adenylate cyclase type 6 isoform X1 [K08046; EC 4.6.1.1]
- ADCY7 (109572478): adenylate cyclase type 7 isoform X1 [K08047; EC 4.6.1.1]
- ADCY8 (109568647): adenylate cyclase type 8 isoform X1 [K08048; EC 4.6.1.1]
- ADCY9 (109578364): adenylate cyclase type 9 isoform X1 [K08049; EC 4.6.1.1]
- SLC16A10 (109563820): monocarboxylate transporter 10 [K08187]
- SLC16A2 (109555454): monocarboxylate transporter 8 [K08231]
- RAMP1 (109556573): receptor activity modifying protein 1 [K08447]
- RAMP2 (109574099): receptor activity modifying protein 2 [K08448]
- RAMP3 (109557526): receptor activity modifying protein 3 [K08449]
- 109571973: lutropin subunit beta-like [K08521]
- 109573026: lutropin subunit beta [K08521]
- CGA (109563646): glycoprotein hormones alpha chain [K08522]
- ESR2 (109565239): estrogen receptor beta [K08551]
- APPL1 (109575959): DCC-interacting protein 13-alpha [K08733]
- SLCO1C1 (109559605): solute carrier organic anion transporter family member 1C1 isoform X1 [K08747]
- AGT (109553744): angiotensinogen [K09821]
- 109574089: signal transducer and activator of transcription 5A-like [K11223]
- STAT5B (109573773): signal transducer and activator of transcription 5B isoform X1 [K11224]
- GUCY2C (109559629): heat-stable enterotoxin receptor isoform X1 [K12320; EC 4.6.1.2]
- NPR1 (109554550): atrial natriuretic peptide receptor 1 [K12323; EC 4.6.1.2]
- NPR2 (109563021): atrial natriuretic peptide receptor 2 isoform X1 [K12324; EC 4.6.1.2]
- NPR3 (109574706): atrial natriuretic peptide clearance receptor [K12325]
- CALCB (109568817): LOW QUALITY PROTEIN: calcitonin gene-related peptide 2 [K12332]
- 109568818: calcitonin receptor-stimulating peptide 2-like [K12332]
- 109569292: calcitonin receptor-stimulating peptide 1 isoform X1 [K12332]
- 109569361: calcitonin receptor-stimulating peptide 2-like [K12332]
- NPPA (109570145): natriuretic peptides A [K12334]
- NPPB (109570272): natriuretic peptides B [K12335]
- NPPC (109572047): C-type natriuretic peptide [K12336]
- NOS1 (109571319): nitric oxide synthase, brain [K13240; EC 1.14.13.39]
- BMPR1B (109560330): bone morphogenetic protein receptor type-1B isoform X1 [K13578; EC 2.7.11.30]
- GAST (109573460): gastrin [K13768]
- IGF2 (109554335): insulin-like growth factor II isoform X1 [K13769]
- SLC40A1 (109565618): solute carrier family 40 (iron-regulated transporter), member 1 [K14685]
- 109565629: solute carrier family 40 (iron-regulated transporter), member 1 [K14685]
- HEPHL1 (109554725): hephaestin-like protein 1 [K14735; EC 1.16.3.1]
- PDYN (109567222): proenkephalin-B [K15840]
- IRS1 (109571355): insulin receptor substrate 1 [K16172]
- SMAD5 (109562044): mothers against decapentaplegic homolog 5 isoform X1 [K16790]
- SMAD9 (109566773): mothers against decapentaplegic homolog 9 [K16791]
- 109578427: insulin receptor substrate 3 [K17445]
- IRS4 (109555543): insulin receptor substrate 4 [K17446]
- DIO2 (109565391): type II iodothyronine deiodinase isoform X1 [K17904; EC 1.21.99.4]
- PENK (109568700): proenkephalin-A [K18832]
- PRKG2 (109560622): cGMP-dependent protein kinase 2 [K19477; EC 2.7.11.12]
- PTHLH (109559562): parathyroid hormone-related protein [K22608]
- HAMP (109572412): hepcidin [K23106]
- UCN (109566287): urocortin [K23142]
- GUCA2A (109557104): guanylate cyclase activator 2 [K25556]
- GUCA2B (109557105): guanylate cyclase activator 2 [K25556]
- PNOC (109562617): prepronociceptin isoform X1 [K25696]

This pathway is Hormone signaling - Bos indicus (zebu cattle).
KEGG pathway biu04081
Class: Environmental Information Processing > Signaling molecules and interaction
